Pathway: Monobactam biosynthesis - Methylocystis echinoides
KEGG pathway meci00261
Organism: Methylocystis echinoides (Prokaryotes > Bacteria > Alphaproteobacteria > Methylocystis)
Derived from the reference map by orthology, which does not show that the pathway is active here.
Only part of this genome's gene assignments is listed here.
Class: Metabolism > Biosynthesis of other secondary metabolites

Reactions:
  Sulfate => Adenylyl sulfate. ATP + Sulfate <=> Diphosphate + Adenylyl sulfate (R00529, EC 2.7.7.4). Catalysed by bifunctional enzyme CysN/CysC: cysN (RVU70_04625); sulfate adenylyltransferase subunit 2: cysD (RVU70_04630).
  Pyruvate + L-Aspartate 4-semialdehyde => (2S,4S)-4-Hydroxy-2,3,4,5-tetrahydrodipicolinate. L-Aspartate 4-semialdehyde + Pyruvate <=> (2S,4S)-4-Hydroxy-2,3,4,5-tetrahydrodipicolinate + H2O (R10147, EC 4.3.3.7). Catalysed by 4-hydroxy-tetrahydrodipicolinate synthase: dapA (RVU70_01725).
  (2S,4S)-4-Hydroxy-2,3,4,5-tetrahydrodipicolinate => 2,3,4,5-Tetrahydrodipicolinate. 2,3,4,5-Tetrahydrodipicolinate + NAD+ + H2O <=> (2S,4S)-4-Hydroxy-2,3,4,5-tetrahydrodipicolinate + NADH + H+ (R04198, EC 1.17.1.8). Catalysed by 4-hydroxy-tetrahydrodipicolinate reductase: dapB (RVU70_16740).
  (2S,4S)-4-Hydroxy-2,3,4,5-tetrahydrodipicolinate => 2,3,4,5-Tetrahydrodipicolinate. 2,3,4,5-Tetrahydrodipicolinate + NADP+ + H2O <=> (2S,4S)-4-Hydroxy-2,3,4,5-tetrahydrodipicolinate + NADPH + H+ (R04199, EC 1.17.1.8). Catalysed by 4-hydroxy-tetrahydrodipicolinate reductase: dapB.
